MapMan bin: Protein homeostasis > protein quality control > ER Quality Control (ERQC) machinery > BiP chaperone system > nucleotide exchange factor (Sil1)
Species: Marchantia polymorpha
Database: MapMan bin assignment (PLAZA 5.0)
Identifier: 19.1.1.2.6
Parent bin: Protein homeostasis > protein quality control > ER Quality Control (ERQC) machinery > BiP chaperone system

Genes assigned to this bin (1):
- Mapoly0124s0025
